# Folate transport and metabolism - Serratia marcescens WW4
KEGG pathway smw04981
Organism: Serratia marcescens WW4 (Prokaryotes > Bacteria > Enterobacteria > Serratia)
The steps and any description are KEGG's general ones. This genome's genes are matched to them by orthology.
Class: Organismal Systems > Digestive system

## Genes
SMWW4_v1c40340: hypothetical protein [K01934; EC 6.3.3.2]
folA (SMWW4_v1c07060): dihydrofolate reductase [K00287; EC 1.5.1.3]
glyA (SMWW4_v1c37390): serine hydroxymethyltransferase [K00600; EC 2.1.2.1]
thyA (SMWW4_v1c39420): thymidylate synthetase [K00560; EC 2.1.1.45]
mmuM (SMWW4_v1c35820): S-methylmethionine:homocysteine methyltransferase, CP4-6 prophage [K00547; EC 2.1.1.10]
metH (SMWW4_v1c44580): homocysteine-N5-methyltetrahydrofolate transmethylase, B12-dependent [K00548; EC 2.1.1.13]
